Pathway: Pyruvate metabolism - Sphaerodactylus townsendi (Townsend's least gecko)
KEGG pathway stow00620
Organism: Sphaerodactylus townsendi (Townsend's least gecko) (Eukaryotes > Animals > Reptiles > Squamata)
Genes are placed on KEGG's reference pathway by orthology. The organism may not use every step.
Class: Metabolism > Carbohydrate metabolism

Pyruvate oxidation, pyruvate => acetyl-CoA (module M00307, complete in this genome)
Step 1: Pyruvate + Thiamin diphosphate => 2-(alpha-Hydroxyethyl)thiamine diphosphate. Pyruvate + Thiamin diphosphate <=> 2-(alpha-Hydroxyethyl)thiamine diphosphate + CO2 (R00014, EC 1.2.4.1). Catalysed by pyruvate dehydrogenase E1 component subunit alpha: PDHA1 (125430838); pyruvate dehydrogenase E1 component subunit beta: PDHB (125428352).
Step 2: 2-(alpha-Hydroxyethyl)thiamine diphosphate + Enzyme N6-(lipoyl)lysine <=> [Dihydrolipoyllysine-residue acetyltransferase] S-acetyldihydrolipoyllysine + Thiamin diphosphate (R03270, EC 1.2.4.1). Catalysed by pyruvate dehydrogenase E1 component subunit alpha: PDHA1; pyruvate dehydrogenase E1 component subunit beta: PDHB.
Step 3: [Dihydrolipoyllysine-residue acetyltransferase] S-acetyldihydrolipoyllysine <=> Acetyl-CoA + Enzyme N6-(dihydrolipoyl)lysine. Acetyl-CoA + Enzyme N6-(dihydrolipoyl)lysine <=> CoA + [Dihydrolipoyllysine-residue acetyltransferase] S-acetyldihydrolipoyllysine (R02569, EC 2.3.1.12). Catalysed by pyruvate dehydrogenase E2 component (dihydrolipoyllysine-residue acetyltransferase): DLAT (125441936).
* Alternative to steps 1-3: Pyruvate => Acetyl-CoA. Pyruvate + CoA + NAD+ <=> Acetyl-CoA + CO2 + NADH + H+ (R00209, EC 1.2.1.104). Catalysed by pyruvate dehydrogenase E1 component subunit alpha: PDHA1; pyruvate dehydrogenase E1 component subunit beta: PDHB; dihydrolipoyl dehydrogenase: DLD (125435147); pyruvate dehydrogenase E2 component (dihydrolipoyllysine-residue acetyltransferase): DLAT.
Step 4: Enzyme N6-(dihydrolipoyl)lysine <=> Enzyme N6-(lipoyl)lysine. Enzyme N6-(dihydrolipoyl)lysine + NAD+ <=> Enzyme N6-(lipoyl)lysine + NADH + H+ (R07618, EC 1.8.1.4). Catalysed by dihydrolipoyl dehydrogenase: DLD.

Further reactions
* (S)-Malate <=> Pyruvate + CO2. (S)-Malate + NADP+ <=> Pyruvate + CO2 + NADPH + H+ (R00216, EC 1.1.1.40). Catalysed by malate dehydrogenase (oxaloacetate-decarboxylating)(NADP+): ME3 (125430916), ME1 (125431977).
* Oxaloacetate <=> (S)-Malate. (S)-Malate + NAD+ <=> Oxaloacetate + NADH + H+ (R00342, EC 1.1.1.37). Catalysed by malate dehydrogenase: MDH1 (125435527); malate dehydrogenase: MDH2 (125445989).
* Phosphoenolpyruvate => Pyruvate. ATP + Pyruvate <=> ADP + Phosphoenolpyruvate (R00200, EC 2.7.1.40). Catalysed by pyruvate kinase: PKM (125446140); pyruvate kinase isozymes R/L: 125436554.
* Acetyl phosphate => Acetate. Acetyl phosphate + H2O <=> Acetate + Orthophosphate (R00317, EC 3.6.1.7). Catalysed by acylphosphatase: ACYP2 (125445587), 125443191, 125437786, ACYP1 (125426547).
* Acetyl-CoA => Acetate. Acetyl-CoA + H2O <=> CoA + Acetate (R00227, EC 3.1.2.1). Catalysed by acetyl-CoA hydrolase: ACOT12 (125436198).
* Acetate <=> Acetyl adenylate. ATP + Acetate <=> Diphosphate + Acetyl adenylate (R00316, EC 6.2.1.1). Catalysed by acetyl-CoA synthetase: ACSS1 (125446039), 125426522, ACSS2 (125432426).
* Acetyl adenylate <=> Acetyl-CoA. Acetyl adenylate + CoA <=> AMP + Acetyl-CoA (R00236, EC 6.2.1.1). Catalysed by acetyl-CoA synthetase: ACSS1, 125426522, ACSS2.
* Acetyl-CoA => Acetoacetyl-CoA. 2 Acetyl-CoA <=> CoA + Acetoacetyl-CoA (R00238, EC 2.3.1.9). Catalysed by acetyl-CoA C-acetyltransferase: ACAT2 (125428162), ACAT1 (125430893).
* (S)-Malate <=> Pyruvate. (S)-Malate + NAD+ <=> Pyruvate + CO2 + NADH + H+ (R00214, EC 1.1.1.38). Catalysed by malate dehydrogenase (oxaloacetate-decarboxylating): ME2 (125436944).
* Pyruvate => Oxaloacetate. ATP + Pyruvate + HCO3- <=> ADP + Orthophosphate + Oxaloacetate (R00344, EC 6.4.1.1). Catalysed by pyruvate carboxylase: PC (125441903).
* Acetyl-CoA => Malonyl-CoA. ATP + Acetyl-CoA + HCO3- <=> ADP + Orthophosphate + Malonyl-CoA (R00742, EC 6.4.1.2). Catalysed by acetyl-CoA carboxylase / biotin carboxylase 2: ACACB (125442513); acetyl-CoA carboxylase / biotin carboxylase 1: ACACA (125425223).
* (R)-Lactate => Pyruvate. (R)-Lactate + 2 Ferricytochrome c <=> Pyruvate + 2 Ferrocytochrome c + 2 H+ (R00197, EC 1.1.2.4). Catalysed by D-lactate dehydrogenase (cytochrome): LDHD (125443544).
* Phosphoenolpyruvate => Pyruvate. Nucleoside triphosphate + Pyruvate <=> NDP + Phosphoenolpyruvate (R02320, EC 2.7.1.40). Catalysed by pyruvate kinase: PKM; pyruvate kinase isozymes R/L: 125436554.
* Oxaloacetate <=> Phosphoenolpyruvate. GTP + Oxaloacetate <=> GDP + Phosphoenolpyruvate + CO2 (R00431, EC 4.1.1.32). Catalysed by phosphoenolpyruvate carboxykinase (GTP): PCK1 (125433038), PCK2 (125445188).
* Oxaloacetate <=> Phosphoenolpyruvate. ITP + Oxaloacetate <=> IDP + Phosphoenolpyruvate + CO2 (R00726, EC 4.1.1.32). Catalysed by phosphoenolpyruvate carboxykinase (GTP): PCK1, PCK2.
* (S)-Malate <=> Fumarate. (S)-Malate <=> Fumarate + H2O (R01082, EC 4.2.1.2). Catalysed by fumarate hydratase, class II: FH (125441262).
* (S)-Lactate <=> Pyruvate. (S)-Lactate + NAD+ <=> Pyruvate + NADH + H+ (R00703, EC 1.1.1.27). Catalysed by L-lactate dehydrogenase: LDHB (125434318), 125426498.
* Ethanol <=> Acetaldehyde. Ethanol + NADP+ <=> Acetaldehyde + NADPH + H+ (R00746, EC 1.1.1.2). Catalysed by alcohol dehydrogenase (NADP+): AKR1A1 (125432950).
* Acetaldehyde <=> Acetate. Acetaldehyde + NAD+ + H2O <=> Acetate + NADH + H+ (R00710, EC 1.2.1.3). Catalysed by aldehyde dehydrogenase (NAD+): ALDH3A2 (125445736), ALDH2 (125442655), ALDH16A1 (125444803); aldehyde dehydrogenase family 9 member A1: ALDH9A1 (125433300); aldehyde dehydrogenase family 7 member A1: ALDH7A1 (125436582).
* Ethanol <=> Acetaldehyde. Ethanol + NAD+ <=> Acetaldehyde + NADH + H+ (R00754, EC 1.1.1.1). Catalysed by S-(hydroxymethyl)glutathione dehydrogenase / alcohol dehydrogenase: 125440355; alcohol dehydrogenase 1/7: 125439868, 125439870, 125439871, 125439881, 125440306.
* (R)-S-Lactoylglutathione => (R)-Lactate. (R)-S-Lactoylglutathione + H2O <=> Glutathione + (R)-Lactate (R01736, EC 3.1.2.6). Catalysed by hydroxyacylglutathione hydrolase: HAGH (125431650).
* (R)-Lactaldehyde <=> Methylglyoxal. (R)-Lactaldehyde + NAD+ <=> Methylglyoxal + NADH + H+ (R02527, EC 1.1.1.79). Catalysed by glyoxylate/hydroxypyruvate reductase: GRHPR (125437044).
* (R)-S-Lactoylglutathione <=> Methylglyoxal. (R)-S-Lactoylglutathione <=> Glutathione + Methylglyoxal (R02530, EC 4.4.1.5). Catalysed by lactoylglutathione lyase: GLO1 (125445433).

Compounds on the reference map, across all species
Pyruvate; Acetyl-CoA; Acetate; Oxaloacetate; Succinate; Formate; Thiamin diphosphate; Phosphoenolpyruvate; Malonyl-CoA; Acetaldehyde; Fumarate; (S)-Malate; (S)-Lactate; Acetyl phosphate; (R)-Lactate; Acetoacetyl-CoA; (S)-Lactaldehyde; Ethanol; Methylglyoxal; (R)-Lactaldehyde; (R)-2-Hydroxybutane-1,2,4-tricarboxylate; (R)-2-Ethylmalate; alpha-Isopropylmalate; Acetylenedicarboxylate; (R)-S-Lactoylglutathione; 2-Hydroxyethylenedicarboxylate; 2-(alpha-Hydroxyethyl)thiamine diphosphate; Acetyl adenylate; 2-Propylmalate; Enzyme N6-(lipoyl)lysine; Enzyme N6-(dihydrolipoyl)lysine; [Dihydrolipoyllysine-residue acetyltransferase] S-acetyldihydrolipoyllysine

Modules complete in this genome
* Pyruvate oxidation, pyruvate => acetyl-CoA (M00307)

Related pathways
* Glycolysis / Gluconeogenesis; Citrate cycle (TCA cycle); Fatty acid biosynthesis; Alanine, aspartate and glutamate metabolism; Glycine, serine and threonine metabolism; Valine, leucine and isoleucine biosynthesis; Glyoxylate and dicarboxylate metabolism; Propanoate metabolism; Butanoate metabolism; Nicotinate and nicotinamide metabolism
